Organism: Methylobacterium terricola. Proteins placed by automatic annotation (unreviewed entries).

Sub-pathway: L-glutamate from L-proline
Step 2 of 2: L-glutamate gamma-semialdehyde dehydrogenase (EC 1.2.1.88); proline dehydrogenase (EC 1.5.5.2). Genes: putA (FF100_01355, A0A5C4LMB9)
  L-glutamate 5-semialdehyde + NAD(+) + H2O = L-glutamate + NADH + 2 H(+) [RHEA:30235]
  L-proline + a quinone = (S)-1-pyrroline-5-carboxylate + a quinol + H(+) [RHEA:23784]

Pathway: L-proline degradation into L-glutamate (amino-acid degradation) in Methylobacterium terricola.
